Phenylalanine metabolism - Vibrio owensii
KEGG pathway vow00360
Organism: Vibrio owensii (Prokaryotes > Bacteria > other Gammaproteobacteria > Vibrio)
The steps and any description are KEGG's general ones. This genome's genes are matched to them by orthology.
Class: Metabolism > Amino acid metabolism

## Reactions
- Phenylpyruvate <=> L-Phenylalanine. L-Phenylalanine + 2-Oxoglutarate <=> Phenylpyruvate + L-Glutamate (R00694, EC 2.6.1.1, 2.6.1.57, 2.6.1.9). Catalysed by aspartate aminotransferase: A9237_21235; histidinol-phosphate aminotransferase: A9237_02235; aromatic-amino-acid transaminase: A9237_14795.
- D-Phenylalanine => Phenylpyruvate. D-Phenylalanine + H2O + Quinone <=> Phenylpyruvate + Ammonia + Hydroquinone (R01374, EC 1.4.5.1). Catalysed by D-amino-acid dehydrogenase: A9237_05255.
- Phenylpyruvate => 2-Hydroxyphenylacetate. Phenylpyruvate + Oxygen <=> 2-Hydroxyphenylacetate + CO2 (R01372, EC 1.13.11.27). Catalysed by 4-hydroxyphenylpyruvate dioxygenase: A9237_01005.
- L-Phenylalanine => N-Acetyl-L-phenylalanine. Acetyl-CoA + L-Phenylalanine <=> CoA + N-Acetyl-L-phenylalanine (R00693, EC 2.3.1.53). Catalysed by L-phenylalanine/L-methionine N-acetyltransferase: A9237_17935.
- L-Phenylalanine => 2-Phenylacetamide. L-Phenylalanine + Oxygen <=> 2-Phenylacetamide + CO2 (R00698, EC 1.11.1.21). Catalysed by catalase-peroxidase: A9237_02580.
- L-Phenylalanine => L-Tyrosine. Tetrahydrobiopterin + L-Phenylalanine + Oxygen <=> Dihydrobiopterin + L-Tyrosine + H2O (R01795, EC 1.14.16.1). Catalysed by phenylalanine-4-hydroxylase: A9237_19465.
